Organism: Homo sapiens
Evidence: text mining, prediction, high-throughput screens or automatic expansion of pathway diagrams; not curated as such by hand

Text-mined or predicted regulation:
- Transcription factors without a cited paper, each regulates transcription of [this gene product]: CTCF, FOS, HNF4A [PAZAR, DoRothEA confidence D]

Target: FAM217A
Identifier: Q8IXS0
Protein name: Protein FAM217A